Organism: Heliobacterium mobile. Proteins placed by automatic annotation (unreviewed entries).

Sub-pathway: L-threonine from L-aspartate
Step 1 of 5: aspartate kinase (EC 2.7.2.4). Genes: GJ688_00455 (A0A6I3SAK0), dapG (GJ688_16165, A0A6I3SN80)
  L-aspartate + ATP = 4-phospho-L-aspartate + ADP [RHEA:23776]
Step 2 of 5: aspartate-semialdehyde dehydrogenase (EC 1.2.1.11). Genes: asd (GJ688_16160, Q8GE46)
  L-aspartate 4-semialdehyde + phosphate + NADP(+) = 4-phospho-L-aspartate + NADPH + H(+) [RHEA:24284]
Step 3 of 5: homoserine dehydrogenase (EC 1.1.1.3). Genes: GJ688_00440 (A0A6I3SFX4)
  L-homoserine + NADP(+) = L-aspartate 4-semialdehyde + NADPH + H(+) [RHEA:15761]
Step 4 of 5: homoserine kinase (EC 2.7.1.39). Genes: thrB (GJ688_00450, A0A6I3SFB9)
  L-homoserine + ATP = O-phospho-L-homoserine + ADP + H(+) [RHEA:13985]
Step 5 of 5: threonine synthase (EC 4.2.3.1). Genes: GJ688_00445 (A0A6I3SD46)
  O-phospho-L-homoserine + H2O = L-threonine + phosphate [RHEA:10840]

Pathway: L-threonine biosynthesis (amino-acid biosynthesis) in Heliobacterium mobile.
